Organism: Cannabis sativa subsp. indica

Inferred computationally, by protein orthology, from the curated rice pathway; names of forms and residue numbers follow that pathway's proteins.

Steps (the source gives no order):

Reaction 1: RBOH generate superoxide from oxygen in plastid
Inputs: NADPH [plastid stroma] + 2 O2 [plastid]
Outputs: H+ [plastid stroma] + NADP+ [plastid stroma] + 2 O2.- [chloroplast]
Catalysed by: RBOH / NADPH oxidase [chloroplast thylakoid membrane], superoxide-generating NAD(P)H oxidase activity (EC 1.6.3)
Where:
  O2.- = superoxide
  RBOH / NADPH oxidase = any of RBOHE, RBOHF
Leads on, in another pathway, to: Superoxide dismutase plastid

Reaction 2: RBOHs generate superoxide from oxygen during respiration in the mitochondria
Inputs: NADPH + 2 O2
Outputs: H+ + NADP+ + 2 O2.-
Location: mitochondrial matrix
Catalysed by: RBOH / NADPH oxidases [mitochondrion], superoxide-generating NAD(P)H oxidase activity (EC 1.6.3)
Where:
  RBOH / NADPH oxidases = any of PK07981.1, PK05481.1
Leads on, in another pathway, to: Superoxide dismutase mt

Reaction 3: RBOHs generate superoxide from oxygen in plasma membrane
Inputs: O2 + NADPH
Outputs: NADP+ + H+ + O2.-
Location: cytosol
Catalysed by: PK24861.1 [plasma membrane], superoxide-generating NAD(P)H oxidase activity (EC 1.6.3)

Reaction 4: Phosphorylation of RBOHH
Inputs: ATP [cytosol] + PK24861.1 [plasma membrane]
Outputs: ADP [cytosol] + phospho-PK24861.1 [plasma membrane]
Catalysed by: CPK 5/13 [cytosol], obsolete calcium-dependent protein kinase activity
Where:
  phospho-PK24861.1: with phosphorylated residue
  CPK 5/13 = any of CPK13, CPK5

Members (3): PK05481.1, PK07981.1, PK24861.1
Oryza sativa Japonica Group genes: CPK13, CPK5, RBOHE, RBOHF

Pathway: Generation of superoxide radicals
Plant Reactome R-CSK-9607185

Parent pathway: Reactive oxygen species (ROS) homeostasis